Organism: Beta vulgaris
Source: PlantRegMap
Method: promoter scan with the factor's binding motif, no further support

Genes with the motif in their promoter (740):
Bv6_148820_tgcr, Bv6_135330_ctua, Bv5_118430_oihw, Bv4_081130_jiwt, Bv4_074700_eewx, Bv6_140271z1894, Bv7_164290_weqj, Bv5_111850_mjdg, Bv7_180141z2683, Bv5_109231z1437, Bv_008310_tjzx, Bv1_002320_rzqd, Bv3_066750_ziig, Bv5_112320_pmjw, Bv1_016081z231, Bv2_030990_qxsw, Bv_025211z2277, Bv8_200961z2972, Bv3_051280_uzti, Bv4_092530_dpqf, Bv5_111651z1540, Bv2_046971z649, Bv5_119900_wgtu, Bv8_195400_mhad, Bv5_125380_ctxq,
Bv_017550_wgpy, Bv2_030001z344, Bv2_028660_twpr, Bv9_205360_tfyf, Bv6_141580_ozim, Bv5_119020_xids, Bv8_189691z2881, Bv1_012610_zpzk, Bv4_077950_drsg, Bv5_116160_tdgz, Bv6_138960_rsmr, Bv2_035241z384, Bv7_169710_iasw, Bv_009630_xgdu, Bv8_201970_ffae, Bv6_143140_qkzn, Bv9_207020_anwi, Bv_012290_zyhf, Bv_042371z8625, Bv5_118540_rshm, Bv7_163780_dism, Bv8_189490_cgmn, Bv6_144341z2058, Bv8_199370_ouqu, Bv_011090_asnf,
Bv1_015410_neco, Bv6_134450_znsy, Bv4_094870_jujt, Bv5_126231z1763, Bv_016721z653, Bv7_169120_jeep, Bv8_193811z2931, Bv9_205241z3055, Bv5_112190_xiui, Bv_042471z8698, Bv_039511z6906, Bv_028320_oizn, Bv7_165621z2474, Bv8_189550_caik, Bv4_096410_scqt, Bv3_057900_apop, Bv3_065470_yjpa, Bv_011860_srsy, Bv2_039581z526, Bv5_105631z1363, Bv1_017710_ztyx, Bv6_140140_rmfu, Bv2_029080_eyer, Bv1_005460_naex, Bv5_111991z1550,
Bv3_049500_swjs, Bv3_060710_pkjc, Bv8_184350_jnge, Bv1_015480_tjgk, Bv6_132510_jhom, Bv5_105821z1365, Bv_014530_fjxs, Bv2_045841z604, Bv5_121950_wgji, Bv9_208051z3141, Bv9_207770_iwws, Bv6_144850_qwmm, Bv7_164741z2437, Bv6_145460_qdwn, Bv1_011720_wjmo, Bv1_005720_qxpp, Bv6_155681z2225, Bv2_034050_gqeo, Bv5_123020_txko, Bv9_224351z3340, Bv4_093821z1186, Bv8_188110_mcho, Bv1_016020_raqw, Bv1_012981z138, Bv8_193790_xrnh,
Bv_025111z2262, Bv9_217110_shqa, Bv3_052160_gjen, Bv_001270_ijji, Bv7_159621z2287, Bv1_004670_ixja, Bv3_060240_fccz, Bv1_008410_ciik, Bv7_163960_fsog, Bv2_037050_yhwm, Bv_007990_reun, Bv_042091z8406, Bv8_199420_cywd, Bv_037161z5857, Bv9_221700_iudh, Bv5_109710_mfgh, Bv_041471z7950, Bv9_205051z3046, Bv1_006040_uihe, Bv_031790_gpep, Bv7_160280_pcwa, Bv9_209980_frok, Bv_040900_ftks, Bv7_175750_cfrk, Bv1_009370_rmjp,
Bv8_187991z2809, Bv9_225770_oyqf, Bv2_031621z356, Bv5_117810_jcsq, Bv7_175270_mhgi, Bv8_186390_phgg, Bv4_093850_tari, Bv1_019210_hamc, Bv3_052810_dqmi, Bv7_178290_xjoc, Bv_026871z2642, Bv9_206630_hiiy, Bv6_139861z1887, Bv2_037321z432, Bv6_148340_qwiy, Bv2_037280_mpnd, Bv9_205480_cnia, Bv9_205230_uggx, Bv9_216180_hmri, Bv2_041070_mhzt, Bv4_092410_akat, Bv1_014981z221, Bv6_132350_tysk, Bv9_202860_gwaj, Bv7_174990_ymmx,
Bv3_061690_zenz, Bv_033920_apqp, Bv6_148500_cagy, Bv_001280_cqrj, Bv8_193180_ojzz, Bv_016980_xdqe, Bv4_075160_qrfq, Bv6_142620_qrgc, Bv2_032741z366, Bv7_164100_fmpq, Bv_039321z6805, Bv9_220170_tcdp, Bv5_126270_czqi, Bv_016120_zfud, Bv7_177191z2618, Bv7_172461z2597, Bv9_210111z3224, Bv5_118640_saoi, Bv_039110_ezow, Bv1_014030_kxey, Bv8_191040_drte, Bv9_225680_tdgp, Bv6_137360_oxse, Bv6_150390_satn, Bv4_094990_onti,
Bv5_110450_xnue, Bv6_151880_zpyr, Bv1_014370_ynwg, Bv_005621z170, Bv9_219130_pnip, Bv6_132500_pceq, Bv5_105590_rxqc, Bv9_225500_xmmp, Bv_007490_msyz, Bv2_047440_smfy, Bv7_164551z2425, Bv8_200750_cpfn, Bv_023081z1855, Bv2_026250_siui, Bv9_210360_thfz, Bv6_144490_upqk, Bv6_143251z2005, Bv2_036910_pgri, Bv4_070880_rshz, Bv_035801z5265, Bv4_080900_fedp, Bv2_026280_imws, Bv3_057811z733, Bv_000700_esmt, Bv6_155751z2229,
Bv7_161740_moqd, Bv9_206120_hpnd, Bv3_054890_agnz, Bv_042701z8908, Bv1_010861z64, Bv5_123810_ftie, Bv_015821z547, Bv7_173280_ppww, Bv9_206360_oyao, Bv9_221070_tswg, Bv8_199140_zrhd, Bv8_189910_umnh, Bv_012991z404, Bv_001871z54, Bv5_101561z1327, Bv2_037100_yjco, Bv9_224630_yqiq, Bv6_135140_uyxu, Bv1_021011z270, Bv_040781z7580, Bv_042981z9163, Bv5_110540_snec, Bv7_163130_oqmj, Bv8_181780_zdcc, Bv3_056470_akqt,
Bv2_026140_dutm, Bv6_136070_jajm, Bv2_047721z674, Bv9_205021z3043, Bv4_081840_hkch, Bv3_064240_etxa, Bv6_138870_pzec, Bv5_112160_kqmc, Bv1_001850_odzx, Bv3_054470_nyfq, Bv5_116180_zadw, Bv2_031050_ksmi, Bv7_159800_ctzr, Bv7_175170_hkgj, Bv9_223030_hcjt, Bv_040201z7268, Bv2_035650_mwez, Bv3_063190_kxog, Bv9_215120_mmwp, Bv3_069080_ejow, Bv8_190450_awgq, Bv6_128410_fmnu, Bv6_127670_ryze, Bv3_059770_whti, Bv1_015230_mzro,
Bv_015581z533, Bv4_096680_gppj, Bv7_163900_wodc, Bv_028101z2914, Bv_040211z7269, Bv9_207331z3100, Bv9_210920_jfqt, Bv_016661z642, Bv2_037040_ecax, Bv2_046010_mfmp, Bv_009021z274, Bv_015370_fccs, Bv8_186600_imhy, Bv7_160140_ozqs, Bv3_060380_koim, Bv7_167480_hucm, Bv8_187770_ecoi, Bv6_155771z2230, Bv1_019150_keap, Bv_001901z56, Bv_017931z863, Bv1_018950_skch, Bv8_187810_tkyx, Bv2_040040_pgrz, Bv5_102670_fqex,
Bv9_209391z3196, Bv8_189301z2867, Bv6_140070_npqe, Bv7_175220_jpyt, Bv_020340_afno, Bv3_070041z909, Bv5_100520_swse, Bv6_142720_ganf, Bv_009251z279, Bv6_150261z2183, Bv5_110831z1497, Bv7_172720_kyyx, Bv6_151720_gwex, Bv9_211870_djwk, Bv8_201240_kgsx, Bv7_164130_cqoc, Bv_002850_jxgu, Bv4_090940_iuzt, Bv9_215620_jzqd, Bv3_060071z771, Bv8_188130_uqyq, Bv_026871z2641, Bv6_141131z1915, Bv3_070431z925, Bv2_032620_eafq,
Bv6_142570_jxeg, Bv_039050_oedi, Bv6_134970_tqkf, Bv5_110520_oqpi, Bv5_122380_qatp, Bv1_012770_fkkt, Bv2_031160_fxkg, Bv_014521z478, Bv9_208270_rwww, Bv9_221020_azmu, Bv6_127590_ksts, Bv1_017530_kpnc, Bv_033451z4457, Bv4_091130_ekaa, Bv1_021970_yuak, Bv5_102960_daor, Bv5_103540_koxe, Bv4_083221z1002, Bv_005490_qmph, Bv2_039500_rcyt, Bv8_189710_kyop, Bv6_141240_phuy, Bv4_090060_pkjg, Bv1_014301z207, Bv4_071010_giqt,
Bv4_092080_mmwa, Bv_002690_qmyh, Bv2_039430_iwtn, Bv_002431z76, Bv8_189310_cych, Bv4_082140_sftm, Bv6_127850_pmaw, Bv4_091660_khkp, Bv8_193630_xpiw, Bv7_160300_rtja, Bv8_186610_hfuo, Bv2_039490_xiud, Bv_000471z5, Bv2_025180_zzst, Bv5_108940_xiji, Bv8_191590_rdrm, Bv7_174250_hjcg, Bv6_154960_dcss, Bv7_157531z2277, Bv_042511z8755, Bv6_151250_nkyw, Bv3_069230_gakn, Bv4_084030_exhz, Bv1_012140_dzho, Bv8_185300_wndh,
Bv2_030580_yqaq, Bv9_205000_rxuk, Bv7_163451z2369, Bv7_161711z2324, Bv1_016570_yfoo, Bv4_075360_ppwz, Bv9_211050_wuax, Bv_041461z7946, Bv_029001z3137, Bv4_083400_jkji, Bv6_136330_qazq, Bv6_156381z2254, Bv4_080700_zksa, Bv1_013271z158, Bv2_034950_jxjw, Bv7_164021z2399, Bv1_020890_kqwp, Bv4_086230_okdj, Bv5_114790_szwm, Bv4_089750_dzro, Bv9_206500_zxkj, Bv5_107491z1397, Bv1_020680_ftta, Bv5_126680_zcmn, Bv_014440_uewa,
Bv8_191100_wnft, Bv8_201110_mqon, Bv2_046570_sjfj, Bv9_225720_ixny, Bv4_086550_hiqq, Bv_018021z876, Bv4_076630_mrxe, Bv5_110500_hrke, Bv5_124031z1688, Bv6_133120_pfnc, Bv4_084460_fasg, Bv_014201z458, Bv8_188761z2849, Bv4_082520_yqtg, Bv_008830_aytx, Bv6_146450_etpg, Bv7_162590_fjgh, Bv6_131570_rzdr, Bv9_204971z3039, Bv6_144650_smqs, Bv8_196770_rdpz, Bv1_021430_wsdy, Bv4_085480_jqtz, Bv6_145270_dmdd, Bv_003960_xsms,
Bv_016970_ccqs, Bv_038110_dxri, Bv5_110550_nddo, Bv_008351z259, Bv3_069131z876, Bv4_083100_wgru, Bv7_178450_wica, Bv7_172060_jids, Bv3_066831z823, Bv8_200571z2959, Bv4_094571z1219, Bv3_054350_kdip, Bv9_202770_qzux, Bv_016441z606, Bv8_200600_tnwo, Bv3_069040_ryth, Bv_013080_kkaw, Bv6_154130_nawn, Bv_015631z539, Bv6_151000_tfjp, Bv1_023000_smrx, Bv1_020310_knkr, Bv1_001470_scmx, Bv6_135061z1819, Bv6_141601z1934,
Bv4_096020_ahue, Bv5_113100_keio, Bv8_197380_otqh, Bv6_141381z1925, Bv6_151310_dsnf, Bv2_046340_qkot, Bv6_130150_wpjx, Bv4_090251z1137, Bv2_036320_iakj, Bv7_178580_waxn, Bv_013791z435, Bv_041151z7802, Bv7_163940_ykay, Bv7_164831z2444, Bv9_225470_ayzn, Bv2_044630_stwk, Bv6_143760_egxg, Bv3_049460_qwht, Bv1_018650_nccw, Bv7_164500_ktip, Bv9_225211z3353, Bv6_145901z2120, Bv6_135650_wqha, Bv9_216060_idgh, Bv6_134200_sokt,
Bv4_083320_kspm, Bv_010670_psas, Bv6_146831z2139, Bv1_016390_owrk, Bv_016351z588, Bv3_055541z705, Bv_037021z5773, Bv5_124871z1721, Bv_028411z2982, Bv9_202290_nhnn, Bv_013221z413, Bv6_135930_aphq, Bv2_037421z435, Bv9_224090_mgoy, Bv2_046981z650, Bv2_026880_tzyr, Bv2_041770_mykg, Bv6_128310_izqi, Bv5_112940_pswq, Bv6_127600_uqmh, Bv4_075520_twrf, Bv1_015220_dofr, Bv5_102220_jshp, Bv2_028880_mpsx, Bv_027541z2795,
Bv_014070_rcnr, Bv9_204370_cqcx, Bv_020301z1338, Bv_004611z152, Bv3_055260_mdpj, Bv4_080600_ozgy, Bv5_101950_siwa, Bv1_008580_xfzg, Bv_040570_extj, Bv7_164481z2417, Bv4_088050_onng, Bv7_177170_nacy, Bv8_201060_epwr, Bv5_117800_iowy, Bv2_040881z564, Bv5_112590_xqdr, Bv_035311z5081, Bv7_177910_cdct, Bv_028361z2973, Bv7_175990_omap, Bv3_052140_kzes, Bv5_116810_xrxs, Bv5_098200_ypaw, Bv5_119700_wrrt, Bv4_094751z1222,
Bv3_055231z698, Bv_000320_ddpx, Bv4_075970_fyhy, Bv5_102230_ewnc, Bv4_095941z1255, Bv4_096940_ykox, Bv6_129030_incy, Bv9_222430_awqa, Bv7_177090_aaco, Bv5_126171z1758, Bv8_201230_rrqs, Bv5_101401z1325, Bv1_003880_ymcj, Bv_035861z5301, Bv4_094780_ukhf, Bv6_152420_tret, Bv1_002050_exzk, Bv3_049110_qgnh, Bv5_112691z1583, Bv2_046241z622, Bv5_105671z1364, Bv8_201010_msxo, Bv3_067170_eajj, Bv_001621z44, Bv_017600_emfn,
Bv_042971z9158, Bv_028851z3105, Bv1_006320_egdw, Bv_008010_uzsh, Bv_031351z3790, Bv4_097530_odiq, Bv7_175300_adfq, Bv3_049810_zzmi, Bv4_095350_xxiq, Bv7_168700_cttf, Bv4_086020_kiqh, Bv_038561z6492, Bv5_104900_ghsa, Bv_010901z340, Bv7_167190_znxq, Bv4_071650_nzfr, Bv8_185870_fzxh, Bv_027011z2667, Bv8_183510_sjzp, Bv3_064271z810, Bv5_103500_rmra, Bv7_161730_eadn, Bv7_175980_jhhz, Bv_005860_ojsx, Bv8_187590_wmgy,
Bv4_096620_mhnx, Bv6_144110_stsq, Bv2_038311z488, Bv9_220150_xkwi, Bv_032861z4248, Bv8_201730_udir, Bv6_147160_zxyi, Bv2_039851z540, Bv6_145920_feyo, Bv_000980_ejkk, Bv7_164801z2442, Bv4_081501z976, Bv8_200630_zftf, Bv5_124880_dagi, Bv2_037301z431, Bv1_020631z256, Bv_009531z293, Bv9_208591z3166, Bv9_205650_wqwm, Bv4_074160_ejeh, Bv_005931z185, Bv2_043210_nsir, Bv2_034010_izgx, Bv5_110521z1488, Bv7_180600_jhen,
Bv8_200671z2962, Bv4_077580_ghfm, Bv2_045841z607, Bv4_095020_icak, Bv3_070001z905, Bv_013470_jifm, Bv_038251z6346, Bv8_197340_zwpi, Bv4_087850_txyd, Bv9_206470_xukw, Bv9_209621z3205, Bv1_009830_ekgm, Bv_040781z7586, Bv4_091600_uotc, Bv6_156280_mafx, Bv9_207720_jnnq, Bv2_031200_qerp, Bv6_150391z2185, Bv1_008460_yutp, Bv_014400_ktyz, Bv7_160290_jjtn, Bv_001911z57, Bv9_205040_gseg, Bv8_185350_coot, Bv7_175720_xxez,
Bv_018261z916, Bv7_165031z2452, Bv8_193010_yixe, Bv_016041z558, Bv3_067130_sfug, Bv_009610_gxwx, Bv7_165780_dcxg, Bv9_221671z3330, Bv9_204050_pqhg, Bv_042881z9043, Bv_018971z1047, Bv4_075690_qxzm, Bv7_162330_mjoz, Bv7_171370_pwps, Bv5_116210_auzg, Bv1_020250_pmhw, Bv2_039760_piee, Bv5_123430_wpmk, Bv4_078590_jdgt, Bv9_205121z3048, Bv9_207051z3088, Bv9_210571z3242, Bv_028451z2999, Bv5_106480_gzwx, Bv7_174360_csqd,
Bv1_015060_myud, Bv1_014281z203, Bv7_163890_uexd, Bv2_025041z329, Bv2_037091z428, Bv9_207890_mzhr, Bv1_020920_htcx, Bv1_020741z261, Bv3_057050_qgaj, Bv8_188200_cftu, Bv_016641z636, Bv_001830_xauc, Bv8_192310_rykj, Bv2_041781z580, Bv8_187130_dscz, Bv7_173700_gthp, Bv7_178230_nuqp, Bv9_212860_gqnp, Bv6_139070_etou, Bv1_014471z215, Bv_032061z3968, Bv4_073490_csui, Bv5_101920_aycy, Bv8_195930_sasq, Bv1_012961z133,
Bv5_122390_kycj, Bv6_148560_jggh, Bv2_037800_hixu, Bv2_039241z509, Bv9_219370_wehp, Bv7_171181z2593, Bv_000471z4, Bv8_200571z2958, Bv7_163941z2388, Bv5_099440_jkxt, Bv5_126391z1771, Bv8_188441z2837, Bv6_133690_drys, Bv_012410_scnx, Bv9_207030_msea, Bv7_166100_gmtn, Bv1_016780_fzxi, Bv7_159750_dsrt, Bv4_078160_pmmn, Bv6_153701z2203, Bv9_211170_yzax, Bv5_105290_ipcw, Bv4_076890_mpor, Bv3_054500_giht, Bv5_100460_xyto,
Bv4_096071z1261, Bv_010731z331, Bv7_175260_zwzc, Bv8_185360_aafo, Bv4_080630_syna, Bv5_119650_ptiz, Bv3_061120_ofia, Bv1_013831z182, Bv7_159660_tunk, Bv5_108691z1423, Bv9_205051z3045, Bv5_109981z1460, Bv4_079940_nuio, Bv4_092500_jmix, Bv3_048440_nhfp, Bv7_174730_utft, Bv1_013671z174, Bv1_014580_yhpt, Bv7_169290_jndd, Bv_011080_rgnn, Bv9_204300_zmfg, Bv_032021z3956, Bv5_123210_exiw, Bv_003090_crmh, Bv4_093981z1191,
Bv4_088071z1125, Bv3_060280_umsq, Bv8_186680_fswh, Bv3_062750_uhju, Bv_042711z8909, Bv7_180610_eagc, Bv8_200680_gmst, Bv1_015150_ihwg, Bv4_071710_xxkn, Bv2_042950_qcqd, Bv3_064980_pyyw, Bv9_222990_oeiz, Bv7_168250_shzw, Bv3_050070_qrzy, Bv3_058960_zutk, Bv2_042940_ftgg, Bv9_211191z3250, Bv8_187991z2810, Bv4_084371z1024, Bv3_068960_igjr, Bv3_055740_ueqe, Bv8_199361z2947, Bv3_057560_xrsu, Bv1_009421z43, Bv7_169520_osqk,
Bv4_097490_kese, Bv4_090670_join, Bv2_023780_zeoj, Bv3_070780_odiu, Bv8_200511z2957, Bv_040491z7418, Bv1_011110_prwz, Bv_004271z138, Bv7_162261z2339, Bv5_117560_spai, Bv_038311z6385, Bv_000571z13, Bv4_082880_sgqj, Bv7_163031z2356, Bv8_194790_wwey

Regulon: Bv8_188010_ypde targets
